Quorum sensing - Thauera sp. GDN1
KEGG pathway thag02024
Organism: Thauera sp. GDN1 (Prokaryotes > Bacteria > Betaproteobacteria > Thauera)
Derived from the reference map by orthology, which does not show that the pathway is active here.
Only part of this genome's gene assignments is listed here.
Class: Cellular Processes > Cellular community - prokaryotes

## Interactions and regulation (reference wiring, genes placed by orthology)
  qseC_2 activates qseB_2, kdpE and glrR by phosphorylation.
  glrK activates glrR by phosphorylation.

## Genes
  ribA (CKCBHOJB_01821): GTP cyclohydrolase-2 [K01497; EC 3.5.4.25]
  aroG (CKCBHOJB_01164): Phospho-2-dehydro-3-deoxyheptonate aldolase, Phe-sensitive [K01626; EC 2.5.1.54]
  aroF (CKCBHOJB_01916): Phospho-2-dehydro-3-deoxyheptonate aldolase, Tyr-sensitive [K01626; EC 2.5.1.54]
  trpE (CKCBHOJB_00652): Anthranilate synthase component 1 [K01657; EC 4.1.3.27]
  trpG (CKCBHOJB_00653): Anthranilate synthase component 2 [K01658; EC 4.1.3.27]
  CKCBHOJB_00887: Long-chain-fatty-acid--CoA ligase FadD15 [K01897; EC 6.2.1.3]
  fadD (CKCBHOJB_01273): Long-chain-fatty-acid--CoA ligase [K01897; EC 6.2.1.3]
  CKCBHOJB_02666: Long-chain-fatty-acid--CoA ligase FadD15 [K01897; EC 6.2.1.3]
  lptB_1 (CKCBHOJB_00412): branched-chain amino acid transport system ATP-binding protein [K01995]
  lptB_2 (CKCBHOJB_00459): branched-chain amino acid transport system ATP-binding protein [K01995]
  lptB_3 (CKCBHOJB_00888): branched-chain amino acid transport system ATP-binding protein [K01995]
  glnQ_1 (CKCBHOJB_01121): branched-chain amino acid transport system ATP-binding protein [K01995]
  lptB_4 (CKCBHOJB_01564): branched-chain amino acid transport system ATP-binding protein [K01995]
  lptB_5 (CKCBHOJB_01807): branched-chain amino acid transport system ATP-binding protein [K01995]
  cysA_2 (CKCBHOJB_02745): branched-chain amino acid transport system ATP-binding protein [K01995]
  lptB_7 (CKCBHOJB_03437): branched-chain amino acid transport system ATP-binding protein [K01995]
  livF_1 (CKCBHOJB_00411): branched-chain amino acid transport system ATP-binding protein [K01996]
  livF_2 (CKCBHOJB_00460): branched-chain amino acid transport system ATP-binding protein [K01996]
  livF_3 (CKCBHOJB_00892): branched-chain amino acid transport system ATP-binding protein [K01996]
  livF_4 (CKCBHOJB_01122): branched-chain amino acid transport system ATP-binding protein [K01996]
  livF_5 (CKCBHOJB_01565): branched-chain amino acid transport system ATP-binding protein [K01996]
  livF_6 (CKCBHOJB_01806): branched-chain amino acid transport system ATP-binding protein [K01996]
  livF_7 (CKCBHOJB_02744): branched-chain amino acid transport system ATP-binding protein [K01996]
  livF_9 (CKCBHOJB_03436): branched-chain amino acid transport system ATP-binding protein [K01996]
  livH_1 (CKCBHOJB_00414): branched-chain amino acid transport system permease protein [K01997]
  livH_2 (CKCBHOJB_00461): branched-chain amino acid transport system permease protein [K01997]
  livH_3 (CKCBHOJB_00889): branched-chain amino acid transport system permease protein [K01997]
  livH_4 (CKCBHOJB_01120): branched-chain amino acid transport system permease protein [K01997]
  livH_5 (CKCBHOJB_01562): branched-chain amino acid transport system permease protein [K01997]
  livH_7 (CKCBHOJB_01809): branched-chain amino acid transport system permease protein [K01997]
  livH_8 (CKCBHOJB_02742): branched-chain amino acid transport system permease protein [K01997]
  livH_10 (CKCBHOJB_03439): branched-chain amino acid transport system permease protein [K01997]
  livH_11 (CKCBHOJB_03505): branched-chain amino acid transport system permease protein [K01997]
  CKCBHOJB_00462: hypothetical protein [K01998]
  CKCBHOJB_00890: hypothetical protein [K01998]
  livH_6 (CKCBHOJB_01808): High-affinity branched-chain amino acid transport system permease protein LivH [K01998]
  braC_1 (CKCBHOJB_00415): Leucine-, isoleucine-, valine-, threonine-, and alanine-binding protein [K01999]
  CKCBHOJB_02743: hypothetical protein [K01999]
  gsiA (CKCBHOJB_01990): peptide/nickel transport system ATP-binding protein [K02031]
  hbpA (CKCBHOJB_02190): peptide/nickel transport system substrate-binding protein [K02035]
  secA_1 (CKCBHOJB_00782): Protein translocase subunit SecA [K03070; EC 7.4.2.8]
  secB (CKCBHOJB_01140): preprotein translocase subunit SecB [K03071]
  secE (CKCBHOJB_00905): preprotein translocase subunit SecE [K03073]
  secG (CKCBHOJB_01430): preprotein translocase subunit SecG [K03075]
  secY (CKCBHOJB_00938): preprotein translocase subunit SecY [K03076]
  ffh (CKCBHOJB_02962): Signal recognition particle protein [K03106; EC 3.6.5.4]
  ftsY (CKCBHOJB_00579): fused signal recognition particle receptor [K03110]
  yajC (CKCBHOJB_00789): preprotein translocase subunit YajC [K03210]
  yidC (CKCBHOJB_03587): YidC/Oxa1 family membrane protein insertase [K03217]
  hfq (CKCBHOJB_00812): host factor-I protein [K03666]
  qseC_2 (CKCBHOJB_03065): Sensor protein QseC [K07645; EC 2.7.13.3]
  qseB_2 (CKCBHOJB_03066): two-component system, OmpR family, response regulator QseB [K07666]
  kdpE (CKCBHOJB_00849): two-component system, OmpR family, KDP operon response regulator KdpE [K07667]
  glrK (CKCBHOJB_02911): Sensor histidine kinase GlrK [K07711; EC 2.7.13.3]
  glrR (CKCBHOJB_02913): two-component system, NtrC family, response regulator GlrR [K07715]
  vfr (CKCBHOJB_01451): CRP/FNR family transcriptional regulator, cyclic AMP receptor protein [K10914]
  ribD_1 (CKCBHOJB_01148): Riboflavin biosynthesis protein RibD [K11752; EC 3.5.4.26, 1.1.1.193]
  ribD_2 (CKCBHOJB_01822): Riboflavin biosynthesis protein RibD [K11752; EC 3.5.4.26, 1.1.1.193]
  oprM_1 (CKCBHOJB_00325): outer membrane protein, multidrug efflux system [K18139]
  oprM_2 (CKCBHOJB_00827): outer membrane protein, multidrug efflux system [K18139]
